MapMan bin: Vesicle trafficking > post-Golgi trafficking > vesicle tethering > HOPS/CORVET tethering complexes > CORVET-specific component VPS8
Species: Acer truncatum
Database: MapMan bin assignment (PLAZA 5.0)
Identifier: 22.3.4.9.8
Parent bin: Vesicle trafficking > post-Golgi trafficking > vesicle tethering > HOPS/CORVET tethering complexes

Genes assigned to this bin (1):
- Atru.chr5.766
